EMBL GEMs Erythrobacter nanhaisediminis CGMCC 1 7715: Amino Acid Metabolism
Organism: Erythrobacter nanhaisediminis CGMCC 1 7715
4 reactions and 5 genes.
The model file names no subsystems; reactions are grouped by the subsystem or pathway that their identifiers have in BiGG, VMH, KEGG or MetaCyc, so a group may be only a fragment of its pathway.

1. L-alanine dehydrogenase (ALAD_L), EC 1.4.1.1
   L-Alanine + H2O + NAD+ → H+ + NADH + Ammonium + Pyruvate  (cytosol)
   Genes: WP_090476648.1

2. Carboxyspermidine dehydrogenase (CSPMDDH), EC 1.5.1.43
   L-Aspartate 4-semialdehyde + H+ + NADPH + Putrescine → H2O + NADP+ + Carboxyspermidine  (cytosol)
   Genes: WP_090482604.1

3. Carboxynorspermidine decarboxylase (CSPMDDC), EC 4.1.1.96
   H+ + Carboxyspermidine → CO2 + Spermidine  (cytosol)
   Genes: WP_090482618.1

4. Ornithine transacetylase (ORNTAC), EC 2.3.1.35
   N2-Acetyl-L-ornithine + L-Glutamate ⇌ N-Acetyl-L-glutamate + Ornithine  (cytosol)
   Genes: WP_090479961.1 or WP_090482716.1

Genes: WP_090476648.1, WP_090482618.1, WP_090482604.1, WP_090479961.1, WP_090482716.1